# Protein modification > phosphorylation > CAMK protein kinase superfamily > protein kinase (CRK)

Organism: Brassica oleracea
Source: MapMan bin assignment (PLAZA 5.0)

Genes assigned to this bin (11):
BolC1t02915H, BolC1t04458H, BolC3t17304H, BolC3t18817H, BolC4t21889H, BolC4t25227H, BolC4t28723H, BolC7t44849H, BolC8t47190H, BolC8t50057H, BolC8t50180H

Identifier: 18.4.5.5
Parent bin: Protein modification > phosphorylation > CAMK protein kinase superfamily
